Cellulose biosynthesis

Organism: Olea europaea
Source: Plant Reactome R-OEU-1119314; GO: cellulose biosynthetic process (GO:0030244)

Inferred computationally, by protein orthology, from the curated rice pathway; names of forms and residue numbers follow that pathway's proteins.

Part of: Carbohydrate metabolism

Steps:

Reaction 1: Cellulose synthase (UDP-forming)
Equation: UDP-Glc [cytosol] + (1,4-beta-D-glucan) [plant-type cell wall] => UDP [cytosol] + (1,4-beta-D-glucan) [plant-type cell wall]
Enzyme or catalyst: cellulose synthase [plasma membrane], cellulose synthase (UDP-forming) activity (EC 2.4.1.12)
Where:
  UDP-Glc = UDP-alpha-D-glucose(2-)
  cellulose synthase = any of Homologues of CESA1 - cellulose synthase A1 (LOC_OS05G08370.1), Homologues of CSLD3 - cellulose synthase-like protein D3 (LOC_OS08G25710.1), OE9A015037, Homologues of CESA4 - cellulose synthase A4 (LOC_OS01G54620.1), Homologues of CESA9 - cellulose synthase A9 (LOC_OS09G25490.1), Homologues of CESA8 - cellulose synthase A8 (LOC_OS07G10770.1), Homologues of CESA7 - cellulose synthase A7 (LOC_OS10G32980.1)
  Homologues of CESA1 - cellulose synthase A1 (LOC_OS05G08370.1) = any of OE9A097224, OE9A109358, OE9A023326, OE9A058572
  Homologues of CSLD3 - cellulose synthase-like protein D3 (LOC_OS08G25710.1) = any of OE9A079749, OE9A105504, OE9A039844
  Homologues of CESA4 - cellulose synthase A4 (LOC_OS01G54620.1) = any of OE9A021589, OE9A093286
  Homologues of CESA9 - cellulose synthase A9 (LOC_OS09G25490.1) = any of OE9A032408, OE9A089473
  Homologues of CESA8 - cellulose synthase A8 (LOC_OS07G10770.1) = any of OE9A047418, OE9A058833, OE9A026318, OE9A010056
  Homologues of CESA7 - cellulose synthase A7 (LOC_OS10G32980.1) = any of OE9A025127, OE9A055042, OE9A106220

Genes (19): OE9A010056, OE9A015037, OE9A021589, OE9A023326, OE9A025127, OE9A026318, OE9A032408, OE9A039844, OE9A047418, OE9A055042, OE9A058572, OE9A058833, OE9A079749, OE9A089473, OE9A093286, OE9A097224, OE9A105504, OE9A106220, OE9A109358